Biotin biosynthesis in Paramagnetospirillum magnetotacticum MS-1

Class: Cofactor biosynthesis. Proteins placed by automatic annotation (unreviewed entries).

Sub-pathway: 7,8-diaminononanoate from 8-amino-7-oxononanoate (SAM route)
Step 1 of 1: adenosylmethionine--8-amino-7-oxononanoate transaminase (EC 2.6.1.62). Genes: bioA (CCC_03639, A0A0C2UZU8)
  (8S)-8-amino-7-oxononanoate + S-adenosyl-L-methionine = S-adenosyl-4-methylsulfanyl-2-oxobutanoate + (7R,8S)-7,8-diammoniononanoate [RHEA:16861]

Sub-pathway: biotin from 7,8-diaminononanoate
Step 1 of 2: dethiobiotin synthase (EC 6.3.3.3). Genes: bioD (CCC_03638, A0A0C2YUH0)
  (7R,8S)-7,8-diammoniononanoate + CO2 + ATP = (4R,5S)-dethiobiotin + ADP + phosphate + 3 H(+) [RHEA:15805]
Step 2 of 2: biotin synthase (EC 2.8.1.6). Genes: bioB (CCC_03633, A0A0C2YUG6)
  (4R,5S)-dethiobiotin + (sulfur carrier)-SH + 2 reduced [2Fe-2S]-[ferredoxin] + 2 S-adenosyl-L-methionine = (sulfur carrier)-H + biotin + 2 5'-deoxyadenosine + 2 L-methionine + 2 oxidized [2Fe-2S]-[ferredoxin] [RHEA:22060]
